Solute transport > carrier-mediated transport > TOC superfamily
Lolium perenne, MapMan bin assignment (PLAZA 5.0)

Identifier: 24.2.6
Parent bin: Solute transport > carrier-mediated transport
Child terms with annotated genes: Solute transport > carrier-mediated transport > TOC superfamily > sugar efflux transporter (SWEET) (22); Solute transport > carrier-mediated transport > TOC superfamily > transport protein (TSUP) (7); Solute transport > carrier-mediated transport > TOC superfamily > transport protein (NiCoT) (1)

Solute transport > carrier-mediated transport > TOC superfamily > sugar efflux transporter (SWEET) (22):
- V3.Lp_chr1_0G12208
- V3.Lp_chr1_0G5598
- V3.Lp_chr3_0G1242
- V3.Lp_chr3_0G12860
- V3.Lp_chr3_0G15516
- V3.Lp_chr3_0G15518
- V3.Lp_chr3_0G21256
- V3.Lp_chr3_0G21262
- V3.Lp_chr3_0G24352
- V3.Lp_chr3_0G25064
- V3.Lp_chr3_0G25134
- V3.Lp_chr3_0G25138
- V3.Lp_chr3_0G6100
- V3.Lp_chr4_0G16654
- V3.Lp_chr4_0G20606
- V3.Lp_chr4_0G20772
- V3.Lp_chr4_0G9438
- V3.Lp_chr5_0G16198
- V3.Lp_chr5_0G5888
- V3.Lp_chr6_0G4020
- V3.Lp_chr7_0.1G4142
- V3.Lp_scaffold_622G56

Solute transport > carrier-mediated transport > TOC superfamily > transport protein (TSUP) (7):
V3.Lp_chr3_0G18978, V3.Lp_chr3_0G18982, V3.Lp_chr3_0G18984, V3.Lp_chr4_0G6374, V3.Lp_chr5_0G11610, V3.Lp_chr7_0.1G2666, V3.Lp_chr7_0.1G6394

Solute transport > carrier-mediated transport > TOC superfamily > transport protein (NiCoT) (1):
- V3.Lp_chr7_0.1G434
